# Protein biosynthesis > translation initiation > Pre-Initiation Complex (PIC) module > eIF2 Met-tRNA binding factor activity > eIF2-GDP recycling complex (eIF2B) > component eIF2B-gamma

Organism: Daucus carota
Source: MapMan bin assignment (PLAZA 5.0)

Genes assigned to this bin (1):
- DCAR_031608

Identifier: 17.4.1.2.3.3
Parent bin: Protein biosynthesis > translation initiation > Pre-Initiation Complex (PIC) module > eIF2 Met-tRNA binding factor activity > eIF2-GDP recycling complex (eIF2B)
